Pentose phosphate pathway in Desulfocapsa sulfexigens DSM 10523

Class: Carbohydrate degradation. Proteins placed by automatic annotation (unreviewed entries).

Sub-pathway: D-glyceraldehyde 3-phosphate and beta-D-fructose 6-phosphate from D-ribose 5-phosphate and D-xylulose 5-phosphate (non-oxidative stage)
Step 2 of 3: transaldolase (EC 2.2.1.2). Genes: tal (UWK_00673, M1P145)
  D-sedoheptulose 7-phosphate + D-glyceraldehyde 3-phosphate = D-erythrose 4-phosphate + beta-D-fructose 6-phosphate [RHEA:17053]

Sub-pathway: D-ribulose 5-phosphate from D-glucose 6-phosphate (oxidative stage)
Step 1 of 3: glucose-6-phosphate dehydrogenase (NADP(+)) (EC 1.1.1.49); glucose-6-phosphate dehydrogenase [NAD(P)(+)] (EC 1.1.1.363). Genes: zwf (UWK_00317, M1P5D7)
  D-glucose 6-phosphate + NADP(+) = 6-phospho-D-glucono-1,5-lactone + NADPH + H(+) [RHEA:15841]
Step 2 of 3: 6-phosphogluconolactonase (EC 3.1.1.31). Genes: pgl (UWK_00312, M1P5C8)
  6-phospho-D-glucono-1,5-lactone + H2O = 6-phospho-D-gluconate + H(+) [RHEA:12556]
Step 3 of 3: phosphogluconate dehydrogenase (NADP(+)-dependent, decarboxylating) (EC 1.1.1.44). Genes: UWK_01344 (M1PDX3)
  6-phospho-D-gluconate + NADP(+) = D-ribulose 5-phosphate + CO2 + NADPH [RHEA:10116]
